One subsystem of Roseitalea-porphyridii (paromita98/RECONSTRUCTION-OF-GENOME-SCALE-METABOLIC-MODEL), a genome-scale metabolic model of Roseitalea porphyridii: 12 reactions and 8 genes.

1. Adenosine:phosphate alpha-D-ribosyltransferase, EC 2.4.2.1
   Phosphate + Adenosine <=> Adenine + Ribose 1-phosphate  (cytosol)
   Genes: NZ_CP036532_1_2338307_2337651

2. Deoxyadenosine:orthophosphate ribosyltransferase, EC 2.4.2.1
   Phosphate + Deoxyadenosine <=> Adenine + deoxyribose-1-phosphate  (cytosol)
   Genes: NZ_CP036532_1_2338307_2337651

3. Deoxyguanosine:orthophosphate ribosyltransferase, EC 2.4.2.2, 2.4.2.4
   Phosphate + Deoxyguanosine <=> Guanine + deoxyribose-1-phosphate  (cytosol)
   Genes: NZ_CP036532_1_2338307_2337651 or NZ_CP036532_1_340185_338920

4. guanosine:phosphate alpha-D-ribosyltransferase, EC 2.4.2.1
   Phosphate + Guanosine <=> Ribose 1-phosphate + Guanine  (cytosol)
   Genes: NZ_CP036532_1_2338307_2337651

5. inosine:phosphate alpha-D-ribosyltransferase, EC 2.4.2.1
   Phosphate + Inosine <=> Ribose 1-phosphate + HYXN  (cytosol)
   Genes: NZ_CP036532_1_2338307_2337651

6. Deoxyinosine:orthophosphate ribosyltransferase, EC 2.4.2.2, 2.4.2.4
   Phosphate + Deoxyinosine <=> HYXN + deoxyribose-1-phosphate  (cytosol)
   Genes: NZ_CP036532_1_2338307_2337651 or NZ_CP036532_1_340185_338920

7. deoxyuridine:orthophosphate 2-deoxy-D-ribosyltransferase, EC 2.4.2.2, 2.4.2.4
   Phosphate + Deoxyuridine <=> Uracil + deoxyribose-1-phosphate  (cytosol)
   Genes: NZ_CP036532_1_2338307_2337651 or NZ_CP036532_1_340185_338920

8. purine-nucleoside:phosphate ribosyltransferase, EC 2.4.2.1
   Phosphate + Nebularine <=> Ribose 1-phosphate + Purine  (cytosol)
   Genes: NZ_CP036532_1_2338307_2337651

9. N-Ribosylnicotinamide:orthophosphate ribosyltransferase, EC 2.4.2.1
   Phosphate + N-Ribosylnicotinamide => H+ + Ribose 1-phosphate + Nicotinamide  (cytosol)
   Genes: NZ_CP036532_1_2338307_2337651

10. Nicotinate D-ribonucleoside:orthophosphate ribosyltransferase, EC 2.4.2.1
   Phosphate + Nicotinate D-ribonucleoside => H+ + Ribose 1-phosphate + Niacin  (cytosol)
   Genes: NZ_CP036532_1_2338307_2337651

11. Xanthosine:orthophosphate ribosyltransferase, EC 2.4.2.1
   Phosphate + Xanthosine => Ribose 1-phosphate + XAN  (cytosol)
   Genes: NZ_CP036532_1_2338307_2337651

12. fluoroacetaldehyde:NAD+ oxidoreductase, EC 1.2.1.69
   H2O + NAD + Fluoroacetaldehyde <=> 2 H+ + NADH + HFA  (cytosol)
   Genes: NZ_CP036532_1_1265319_1264015 or NZ_CP036532_1_2249264_2247795 or NZ_CP036532_1_3247791_3246301 or NZ_CP036532_1_3283718_3282306 or NZ_CP036532_1_577735_579153 or NZ_CP036532_1_674097_675524

Subsystem: fluoroacetate and fluorothreonine biosynthesis